Organism: Cnuibacter physcomitrellae. Proteins placed by automatic annotation (unreviewed entries).

Sub-pathway: L-alanine and anthranilate from L-kynurenine
Step 1 of 1: kynureninase (EC 3.7.1.3). Genes: kynU (B5808_01780, A0A1X9LG38)
  3-hydroxy-L-kynurenine + H2O = 3-hydroxyanthranilate + L-alanine + H(+) [RHEA:25143]
  L-kynurenine + H2O = anthranilate + L-alanine + H(+) [RHEA:16813]

Pathway: L-kynurenine degradation (amino-acid degradation) in Cnuibacter physcomitrellae.
